# Glyoxylate and dicarboxylate metabolism (ec00630)

Organism: Escherichia coli K-12 MG1655
Source: ECMDB

## Proteins
2-hydroxy-3-oxopropionate reductase (garR, b3125, P0ABQ2); 2-hydroxy-3-oxopropionate reductase_ (glxR, b0509, P77161); Acetyl-CoA acetyltransferase (atoB, b2224, P76461); Aconitate hydratase 1 (acnA, b1276, P25516); Aconitate hydratase 2 (acnB, b0118, P36683); Bifunctional protein folD (folD, b0529, P24186); Catalase HPII (katE, b1732, P21179); Catalase-peroxidase (katG, b3942, P13029); Citrate synthase (gltA, b0720, P0ABH7); D-malate dehydrogenase [decarboxylating] (dmlA, b1800, P76251); Formate dehydrogenase H (fdhF, b4079, P07658); Formate dehydrogenase, cytochrome b556(fdo) subunit (fdoI, b3892, P0AEL0); Formate dehydrogenase, nitrate-inducible, major subunit (fdnG, b1474, P24183); Formate dehydrogenase-O iron-sulfur subunit (fdoH, b3893, P0AAJ5); Formate dehydrogenase-O major subunit (fdoG, b3894, P32176); Formyltetrahydrofolate deformylase (purU, b1232, P37051); Glutamine synthetase (glnA, b3870, P0A9C5); Glycerate kinase 1 (glxK, b0514, P77364); Glycerate kinase 2 (garK, b3124, P23524); Glycolate oxidase iron-sulfur subunit (glcF, b4467, P52074); Glycolate oxidase subunit glcD (glcD, b2979, P0AEP9); Glycolate oxidase subunit glcE (glcE, b4468, P52073); Glyoxylate carboligase (gcl, b0507, P0AEP7); Glyoxylate/hydroxypyruvate reductase A (ghrA, b1033, P75913); Glyoxylate/hydroxypyruvate reductase B (ghrB, b3553, P37666); Hydroxypyruvate isomerase (hyi, b0508, P30147); Isocitrate lyase (aceA, b4015, P0A9G6); KHG/KDPG aldolase (eda, b1850, P0A955); L(+)-tartrate dehydratase subunit alpha (ttdA, b3061, P05847); L(+)-tartrate dehydratase subunit beta (ttdB, b3062, P0AC35); Lactaldehyde reductase (fucO, b2799, P0A9S1); Malate dehydrogenase (mdh, b3236, P61889); Malate synthase A (aceB, b4014, P08997); Malate synthase G (glcB, b2976, P37330); Phosphoglycolate phosphatase (gph, b3385, P32662); Probable acetyl-CoA acetyltransferase (yqeF, b2844, Q46939); Probable oxalyl-CoA decarboxylase (oxc, b2373, P0AFI0); Protein sbm (sbm, b2917, P27253); Putative hydroxypyruvate isomerase YgbM (ygbM, b2739, Q46891); Serine hydroxymethyltransferase (glyA, b2551, P0A825); Uncharacterized protein ybhJ (ybhJ, b0771, P75764)

## Metabolites
(R)-Malate; (R)-Methylmalonyl-CoA; (R)-Propane-1,2-diol; (S)-Lactaldehyde; (S)-Methylmalonyl-CoA; (S)-Propane-1,2-diol; 2-Hydroxy-3-oxosuccinate; 2-Keto-3-deoxy-6-phosphogluconic acid; 3-Hydroxybutyryl-CoA; 3-Phospho-D-glycerate; 4-Hydroxy-2-oxoglutaric acid; 5,10-Methenyltetrahydrofolate; 5,10-Methylene-THF; ADP; Acetoacetyl-CoA; Acetyl-CoA; Adenosine triphosphate; Ammonia; Carbon dioxide; Citric acid; Coenzyme A; Crotonoyl-CoA; D-Glyceraldehyde 3-phosphate; D-Lactaldehyde; D-Ribulose 1,5-bisphosphate; Ethylene glycol; Formic acid; Formyl-CoA; Glyceric acid; Glycine; Glycolaldehyde; Glycolate; Glycolic acid; Glyoxylic acid; Hydrogen ion; Hydrogen peroxide; Hydroquinone; Hydroxypyruvic acid; Isocitric acid; L-Glutamate; L-Glutamine; L-Malic acid; L-Serine; Meso-Tartaric acid; N10-Formyl-THF; NAD; NADH; NADP; NADPH; Oxalacetic acid; Oxalic acid; Oxalyl-CoA; Oxoglutaric acid; Oxygen; Phosphate; Phosphoglycolic acid; Propionyl-CoA; Pyruvic acid; Quinone; Succinic acid; Succinyl-CoA; Tartaric acid; Tartronate semialdehyde; Tetrahydrofolic acid; Water; alpha-Ketoglutarate; cis-Aconitic acid

## Reactions of these enzymes among the pathway's metabolites
1. 2 Hydrogen peroxide => Oxygen + 2 Water (PMID 22102590); enzyme: Catalase HPII (katE)
2. 2 Acetyl-CoA <=> Acetoacetyl-CoA + Coenzyme A (R00238; PMID 21988831); enzyme: Acetyl-CoA acetyltransferase (atoB), Probable acetyl-CoA acetyltransferase (yqeF)
3. Citric acid <=> cis-Aconitic acid + Water (R01325; PMID 21988831); enzyme: Aconitate hydratase 1 (acnA), Aconitate hydratase 2 (acnB), Uncharacterized protein ybhJ (ybhJ)
4. cis-Aconitic acid + Water <=> Isocitric acid (R01900; PMID 21988831); enzyme: Aconitate hydratase 1 (acnA), Aconitate hydratase 2 (acnB), Uncharacterized protein ybhJ (ybhJ)
5. Isocitric acid <=> Succinic acid + Glyoxylic acid; enzyme: Isocitrate lyase (aceA)
6. Glyoxylic acid + Water + Acetyl-CoA => Coenzyme A + Hydrogen ion + L-Malic acid; enzyme: Malate synthase G (glcB)
7. L-Malic acid + NAD => Oxalacetic acid + NADH (PMID 22102590); enzyme: Malate dehydrogenase (mdh)
8. Citric acid <=> Isocitric acid (R01324; PMID 22102590); enzyme: Aconitate hydratase 1 (acnA), Aconitate hydratase 2 (acnB), Uncharacterized protein ybhJ (ybhJ)
9. Formic acid + NAD => Carbon dioxide + NADH (PMID 22102590); enzyme: Formate dehydrogenase H (fdhF)
10. Hydroxypyruvic acid => Tartronate semialdehyde (PMID 22102590); enzyme: Hydroxypyruvate isomerase (hyi)
11. Tartaric acid => Oxalacetic acid + Water (PMID 22102590); enzyme: L(+)-tartrate dehydratase subunit alpha (ttdA)
12. Oxalyl-CoA => Formyl-CoA + Carbon dioxide (PMID 22102590); enzyme: Probable oxalyl-CoA decarboxylase (oxc)
13. Succinyl-CoA => (S)-Methylmalonyl-CoA (PMID 21988831); enzyme: Protein sbm (sbm)
14. Tetrahydrofolic acid + L-Serine <=> 5,10-Methylene-THF + Glycine + Water; enzyme: Serine hydroxymethyltransferase (glyA)